Organism: Arabidopsis halleri

Inferred computationally, by protein orthology, from the curated rice pathway; names of forms and residue numbers follow that pathway's proteins.

Steps, following the curated links (steps without a link are placed after those that make their inputs):

Step 1: (4alpha)-methyl-(5alpha)-ergosta-8,14,24(28)-trien-3beta-ol+NADPH->4alpha-methylfecosterol+NADP+
Inputs: (4alpha)-methyl-(5alpha)-ergosta-8,14,24(28)-trien-3beta-ol + NADPH
Outputs: 4alpha-methylfecosterol + NADP+
Takes place in: cytosol
Catalyst: g20427, Delta14-sterol reductase activity (EC 1.3.1.70)
Leads to: step 2

Step 2: 4alpha-methylfecosterol->24-methylenelophenol
Inputs: 4alpha-methylfecosterol
Outputs: 24-methylenelophenol
Takes place in: cytosol
Catalyst: g13839, cholestenol delta-isomerase activity (EC 5.3.3.5)
Where:
  24-methylenelophenol = 24-methylidenelophenol
Leads to: step 3

Step 3: 24-methylenesterol C-methyltransferase
Inputs: 24-methylenelophenol + AdoMet
Outputs: 24-ethylidenelophenol + AdoHcy
Takes place in: cytosol
Catalyst: Homologues of C-methyltransferase (LOC_OS03G04340.1), 24-methylenesterol C-methyltransferase activity (EC 2.1.1.143)
Where:
  AdoMet = S-adenosyl-L-methionine zwitterion
  24-ethylidenelophenol = (Z)-24-ethylidenelophenol
  AdoHcy = S-adenosyl-L-homocysteine zwitterion
  Homologues of C-methyltransferase (LOC_OS03G04340.1) = any of g13547, g01160

Step 4: Farnesyl-diphosphate farnesyltransferase
Inputs: FAPP
Outputs: PPi + PSQPP
Takes place in: cytosol
Catalyst: Homologues of squalene synthetase (LOC_OS07G10130.1), obsolete farnesyl-diphosphate farnesyltransferase activity (EC 2.5.1.21)
Where:
  FAPP = 2-trans,6-trans-farnesyl diphosphate(3-)
  PSQPP = presqualene diphosphate
  Homologues of squalene synthetase (LOC_OS07G10130.1) = any of g11082, g00464, g00462, g00463
Leads to: step 5

Step 5: presqualene diphosphate+NAD(P)H->squalene+NAD(P)++diphosphate
Inputs: PSQPP + NAD(P)H
Outputs: SQNE + NAD(P)+ + PPi
Takes place in: cytosol
Catalyst: Homologues of squalene synthetase (LOC_OS07G10130.1), obsolete farnesyl-diphosphate farnesyltransferase activity (EC 2.5.1.21)
Where:
  NAD(P)H = any of NADH, NADPH
  SQNE = squalene
  NAD(P)+ = any of NAD+, NADP+

Step 6: S-adenosyl-L-methionine+cycloartenol->S-adenosyl-L-homocysteine+24-methylenecycloartenol
Inputs: AdoMet + cycloartenol
Outputs: AdoHcy + 24-methylenecycloartenol
Takes place in: cytosol
Catalyst: g19328, sterol 24-C-methyltransferase activity (EC 2.1.1.41)

Step 7: 5-dehydro episterol+NADPH->24-methylenecholesterol+NADP+
Inputs: 5-dehydro episterol + NADPH
Outputs: 24-methylenecholesterol + NADP+
Takes place in: cytosol
Catalyst: g25631, 7-dehydrocholesterol reductase activity (EC 1.3.1.21)

Participating genes (10): g00462, g00463, g00464, g01160, g11082, g13547, g13839, g19328, g20427, g25631

Name of the pathway: Sterol biosynthesis
Plant Reactome R-AHA-1119370; GO: sterol biosynthetic process (GO:0016126)

Parent pathway: Secondary metabolism